Organism: Hoeflea phototrophica DFL-43. Proteins placed by automatic annotation (unreviewed entries).

Sub-pathway: N(2)-acetyl-L-ornithine from L-glutamate
Step 1 of 4: amino-acid N-acetyltransferase (EC 2.3.1.1); glutamate N-acetyltransferase (EC 2.3.1.35). Genes: argJ (HPDFL43_16706, A9D7T0)
  L-glutamate + acetyl-CoA = N-acetyl-L-glutamate + CoA + H(+) [RHEA:24292]
  N(2)-acetyl-L-ornithine + L-glutamate = N-acetyl-L-glutamate + L-ornithine [RHEA:15349]
Step 2 of 4: acetylglutamate kinase (EC 2.7.2.8). Genes: argB (HPDFL43_20657, A9CXD3)
  N-acetyl-L-glutamate + ATP = N-acetyl-L-glutamyl 5-phosphate + ADP [RHEA:14629]
Step 3 of 4: N-acetyl-gamma-glutamyl-phosphate reductase (EC 1.2.1.38). Genes: argC (HPDFL43_06005, A9D4X8)
  N-acetyl-L-glutamate 5-semialdehyde + phosphate + NADP(+) = N-acetyl-L-glutamyl 5-phosphate + NADPH + H(+) [RHEA:21588]
Step 4 of 4: acetylornithine transaminase (EC 2.6.1.11). Genes: argD (HPDFL43_21514, A9DF95)
  N(2)-acetyl-L-ornithine + 2-oxoglutarate = N-acetyl-L-glutamate 5-semialdehyde + L-glutamate [RHEA:18049]

Sub-pathway: carbamoyl phosphate from bicarbonate
Step 1 of 1: carbamoyl-phosphate synthase (glutamine-hydrolyzing) (EC 6.3.5.5). Genes: carA (HPDFL43_13520, A9DE89)
  hydrogencarbonate + L-glutamine + 2 ATP + H2O = carbamoyl phosphate + L-glutamate + 2 ADP + phosphate + 2 H(+) [RHEA:18633]
  L-glutamine + H2O = L-glutamate + NH4(+) [RHEA:15889]
Step 1 of 1: carbamoyl-phosphate synthase (glutamine-hydrolyzing) (EC 6.3.5.5); carbamoyl-phosphate synthase (ammonia) (EC 6.3.4.16). Genes: carB (HPDFL43_13600, A9DEB1)
  hydrogencarbonate + L-glutamine + 2 ATP + H2O = carbamoyl phosphate + L-glutamate + 2 ADP + phosphate + 2 H(+) [RHEA:18633]
  hydrogencarbonate + NH4(+) + 2 ATP = carbamoyl phosphate + 2 ADP + phosphate + 2 H(+) [RHEA:18029]

Sub-pathway: L-arginine from L-ornithine and carbamoyl phosphate
Step 2 of 3: argininosuccinate synthase (EC 6.3.4.5). Genes: argG (HPDFL43_18282, A9CU87)
  L-citrulline + L-aspartate + ATP = 2-(N(omega)-L-arginino)succinate + AMP + diphosphate + H(+) [RHEA:10932]
Step 3 of 3: argininosuccinate lyase (EC 4.3.2.1). Genes: argH (HPDFL43_16846, A9D7W9)
  2-(N(omega)-L-arginino)succinate = fumarate + L-arginine [RHEA:24020]

Pathway: L-arginine biosynthesis (amino-acid biosynthesis) in Hoeflea phototrophica DFL-43.
